Transferases: transferring phosphorus-containing groups (EC 2.7) in the metabolic network bigg_iMM1415 of Mus musculus (Mouse)

- Glutamate 5-kinase (m) (GLU5Km): ATP + L-glutamate => ADP + L-glutamyl 5-phosphate [mitochondrion]. Genes: Aldh18a1. EC 2.7.2.11
- Glycerate kinase (GLYCK2): (R)-glycerate + ATP => ADP + H(+) + (2R)-2-phosphoglycerate [cytoplasm]. EC 2.7.1.165, 2.7.1.31
- NAD kinase (NADK): NAD(+) + ATP => ADP + NADP(+) + H(+) [cytoplasm]. Genes: Nadk. EC 2.7.1.23
- Nucleoside-diphosphate kinase (ATP:dTDP) (NDPK4): ADP + dTTP <=> ATP + dTDP [cytoplasm]. Genes: Nme3 or Nme6 or Nme7 or (Nme1 and Nme2). EC 2.7.4.6
- ATP:dTDP phosphotransferase, mitochondria (NDPK4m): ADP + dTTP <=> ATP + dTDP [mitochondrion]. Genes: Nme4. EC 2.7.4.6
- Nucleoside-diphosphate kinase (ATP:dTDP), nuclear (NDPK4n): ADP + dTTP <=> ATP + dTDP [nucleus]. Genes: Nme1 and Nme2. EC 2.7.4.6
- Nucleoside-diphosphate kinase (ATP:dUDP) (NDPK6): ADP + dUTP <=> ATP + dUDP [cytoplasm]. Genes: Nme3 or Nme6 or Nme7 or (Nme1 and Nme2). EC 2.7.4.6
- ATP:dUDP phosphotransferase, mitochondria (NDPK6m): ADP + dUTP <=> ATP + dUDP [mitochondrion]. Genes: Nme4. EC 2.7.4.6
- Nucleoside-diphosphate kinase (ATP:dUDP), nuclear (NDPK6n): ADP + dUTP <=> ATP + dUDP [nucleus]. Genes: Nme1 and Nme2. EC 2.7.4.6
- Nucleoside-diphosphate kinase (ATP:dCDP) (NDPK7): ADP + dCTP <=> ATP + dCDP [cytoplasm]. Genes: Nme3 or Nme6 or Nme7 or (Nme1 and Nme2). EC 2.7.4.6
- ATP:dCDP phosphotransferase, mitochondria (NDPK7m): ADP + dCTP <=> ATP + dCDP [mitochondrion]. Genes: Nme4. EC 2.7.4.6
- Nucleoside-diphosphate kinase (ATP:dCDP), nuclear (NDPK7n): ADP + dCTP <=> ATP + dCDP [nucleus]. Genes: Nme1 and Nme2. EC 2.7.4.6
- Nucleoside-diphosphate kinase (ATP:dADP) (NDPK8): ADP + dATP <=> ATP + dADP [cytoplasm]. Genes: Nme3 or Nme6 or Nme7 or (Nme1 and Nme2). EC 2.7.4.6
- Nucleoside-diphosphate kinase, mitochondria (NDPK8m): ADP + dATP <=> ATP + dADP [mitochondrion]. Genes: Nme4. EC 2.7.4.6
- Nucleoside-diphosphate kinase (ATP:dADP), nuclear (NDPK8n): ADP + dATP <=> ATP + dADP [nucleus]. Genes: Nme1 and Nme2. EC 2.7.4.6
- Pantothenate kinase (PNTK): ATP + (R)-pantothenate => ADP + H(+) + (R)-4'-phosphopantothenate [cytoplasm]. Genes: Pank1 or Pank2 or Pank3 or Pank4. EC 2.7.1.33
- Pantothenate kinase (mitochondrial) (PNTKm): ATP + (R)-pantothenate => ADP + H(+) + (R)-4'-phosphopantothenate [mitochondrion]. Genes: Pank2. EC 2.7.1.33
- Pyridoxamine kinase (PYDAMK): ATP + pyridoxamine => ADP + H(+) + pyridoxamine 5'-phosphate [cytoplasm]. Genes: Pdxk. EC 2.7.1.35
- Pyridoxal kinase (PYDXK): ATP + pyridoxal => ADP + pyridoxal 5'-phosphate + H(+) [cytoplasm]. Genes: Pdxk. EC 2.7.1.35
- Pyridoxine kinase (PYDXNK): ATP + pyridoxine => ADP + H(+) + pyridoxine 5'-phosphate [cytoplasm]. Genes: Pdxk. EC 2.7.1.35
- Pyruvate kinase (PYK): ADP + H(+) + phosphoenolpyruvate => ATP + pyruvate [cytoplasm]. Genes: Pkm or Pklr or Tmem54. EC 2.7.1.40
- Thymidine kinase (ATP:thymidine) (TMDK1): ATP + thymidine => ADP + H(+) + dTMP [cytoplasm]. Genes: Gm6091 or Tk2. EC 2.7.1.21
- Thymidine kinase (ATP:thymidine) (TMDK1m): ATP + thymidine => ADP + H(+) + dTMP [mitochondrion]. Genes: Tk2. EC 2.7.1.21
- Thiamine diphosphokinase (TMDPK): ATP + thiamine => AMP + H(+) + thiamine diphosphate [cytoplasm]. Genes: Tpk1. EC 2.7.6.2
- Thiamine diphosphate kinase (TMDPPK): ATP + thiamine diphosphate => ADP + thiamine triphosphate [cytoplasm]. EC 2.7.4.15, 2.7.6.2
- Uridylate kinase (dUMP), mitochondrial (URIDK2m): ADP + dUDP <=> ATP + dUMP [mitochondrion]. EC 2.7.4.9
- Mannose-1-phosphate guanylyltransferase (GDP) (MAN1PT2): GDP + alpha-D-mannose 1-phosphate + H(+) => GDP-alpha-D-mannose + phosphate [cytoplasm]. Genes: Gmppa or Gmppb. EC 2.7.7.22
- Mevalonate kinase (atp) (MEVK1x): (R)-mevalonate + ATP => ADP + H(+) + (R)-5-phosphomevalonate [peroxisome]. Genes: Mvk. EC 2.7.1.36
- Nucleoside-diphosphate kinase (ATP dIDP) (NDPK10): ADP + dITP <=> ATP + dIDP [cytoplasm]. Genes: Nme3 or Nme6 or Nme7 or (Nme1 and Nme2). EC 2.7.4.6
- Nucleoside-diphosphate kinase (ATP:dIDP), mitochondrial (NDPK10m): ADP + dITP <=> ATP + dIDP [mitochondrion]. Genes: Nme4. EC 2.7.4.6
- Nucleoside-diphosphate kinase (ATP:dIDP), nuclear (NDPK10n): ADP + dITP <=> ATP + dIDP [nucleus]. Genes: Nme1 and Nme2. EC 2.7.4.6
- 6 phosphofructo 2 kinase (PFK26): beta-D-fructose 6-phosphate + ATP => ADP + H(+) + beta-D-fructose 2,6-bisphosphate [cytoplasm]. Genes: Pfkfb3 or Pfkfb2 or Pfkfb1 or Pfkfb4. EC 2.7.1.105
- Phosphomevalonate kinase (PMEVKx): ATP + (R)-5-phosphomevalonate => ADP + (R)-5-diphosphomevalonate [peroxisome]. Genes: Pmvk. EC 2.7.4.2
- Selenophosphate synthase (SELNPS): hydrogenselenide + ATP + H2O => selenophosphate + AMP + 2 H(+) + phosphate [cytoplasm]. Genes: Sephs1 or Sephs2. EC 2.7.9.3
- Triokinase (TRIOK): ATP + D-glyceraldehyde + H(+) => ADP + glyceraldehyde 3-phosphate [cytoplasm]. EC 2.7.1.28
- UTP-glucose-1-phosphate uridylyltransferase (irreversible) (GALUi): UTP + D-glucopyranose 1-phosphate + H(+) <=> diphosphate + UDP-alpha-D-glucose [cytoplasm]. Genes: 7359 or Ugp2. EC 2.7.7.9
- UDPglucose--hexose-1-phosphate uridylyltransferase (UGLT): UDP-alpha-D-galactose + D-glucopyranose 1-phosphate <=> UDP-alpha-D-glucose + alpha-D-galactose 1-phosphate [cytoplasm]. Genes: Galt. EC 2.7.7.12
- Ethanolamine phosphotransferase (CEPTE): CDP-ethanolamine + Diacylglycerol (homo sapiens) => CMP + phosphatidylethanolamine [cytoplasm]. Genes: Cept1. EC 2.7.8.1
- Deoxyguanylate kinase (dGMP:ATP) (DGK1): ADP + dGDP <=> ATP + dGMP [cytoplasm]. Genes: Guk1. EC 2.7.4.8
- Deoxyguanosine kinase (DGNSKm): ATP + 2'-deoxyguanosine => ADP + H(+) + dGMP [mitochondrion]. Genes: Dguok. EC 2.7.1.113
- Guanylate kinase (GMP:ATP) (GK1): GMP + ATP <=> GDP + ADP [cytoplasm]. Genes: Guk1. EC 2.7.4.8
- Guanylate kinase (GMP:ATP), mitochondrial (GK1m): GMP + ATP <=> GDP + ADP [mitochondrion]. EC 2.7.4.8
- Guanosine kinase (mitochondrial) (GSNKm): guanosine + ATP => GMP + ADP + H(+) [mitochondrion]. EC 2.7.1.73
- Insosine kinase, mitochondrial (INSKm): inosine + ATP => IMP + ADP + H(+) [mitochondrion]. EC 2.7.1.73
- Nucleoside-diphosphate kinase (ATP:UDP) (NDPK2): UTP + ADP <=> UDP + ATP [cytoplasm]. Genes: Nme3 or Nme6 or Nme7 or (Nme1 and Nme2). EC 2.7.4.6
- ATP:UDP phosphotransferase, mitochondria (NDPK2m): UTP + ADP <=> UDP + ATP [mitochondrion]. Genes: Nme4. EC 2.7.4.6
- Nucleoside-diphosphate kinase (ATP:UDP), nuclear (NDPK2n): UTP + ADP <=> UDP + ATP [nucleus]. Genes: Nme1 and Nme2. EC 2.7.4.6
- Nucleoside-diphosphate kinase (ATP:CDP) (NDPK3): CDP + ATP <=> CTP + ADP [cytoplasm]. Genes: Nme3 or Nme6 or Nme7 or (Nme1 and Nme2). EC 2.7.4.6
- ATP:CDP phosphotransferase, mitochondria (NDPK3m): CDP + ATP <=> CTP + ADP [mitochondrion]. Genes: Nme4. EC 2.7.4.6
- Nucleoside-diphosphate kinase (ATP:CDP),nuclear (NDPK3n): CDP + ATP <=> CTP + ADP [nucleus]. Genes: Nme1 and Nme2. EC 2.7.4.6
- Nicotinate D-ribonucleotide synthase (ATP) (NICRNS): beta-D-ribosylnicotinate + ATP => nicotinate beta-D-ribonucleotide + ADP + H(+) [cytoplasm]. EC 2.7.1.173, 2.7.1.22
- (NNATr_copy1/NNATr_copy2): deamido-NAD(+) + diphosphate <=> nicotinate beta-D-ribonucleotide + ATP + H(+) [cytoplasm]. Genes: Enpp3 or Enpp1 or Enpp2 or Nmnat2 or Nmnat3. EC 2.7.7.18, 2.7.7.1
- Nicotinate nucleotide adenylyltransferase mitochondrial (NNATm): nicotinate beta-D-ribonucleotide + ATP + H(+) => deamido-NAD(+) + diphosphate [mitochondrion]. Genes: Nmnat3. EC 2.7.7.18, 2.7.7.1
- ATP:nicotinamide-nucleotide adenylyltransferase, nucleus (NNATn): nicotinate beta-D-ribonucleotide + ATP + H(+) => deamido-NAD(+) + diphosphate [nucleus]. Genes: Nmnat1. EC 2.7.7.18, 2.7.7.1
- Phosphoethanolamine cytidyltransferase (PETHCT): CTP + phosphoethanolamine + H(+) => CDP-ethanolamine + diphosphate [cytoplasm]. Genes: Pcyt2. EC 2.7.7.14
- Ribosylnicotinamide kinase (RNMK): beta-nicotinamide D-riboside + ATP => ADP + H(+) + beta-nicotinamide D-ribonucleotide [cytoplasm]. Genes: Nmrk1. EC 2.7.1.22
- Sulfate adenylyltransferase (SADT): ATP + H(+) + sulfate => adenosine 5'-phosphosulfate + diphosphate [cytoplasm]. Genes: Papss1 or Papss2. EC 2.7.7.4
- Selenate adenylyltransferase (SELADT): ATP + 3 H(+) + selenate => adenylyl selenate + diphosphate [cytoplasm]. Genes: Papss1 or Papss2. EC 2.7.7.4
- UMP kinase (UMPK): UDP + ADP <=> UMP + ATP [cytoplasm]. Genes: Cmpk1. EC 2.7.4.22
- UMP kinase (mitochondrial, ATP) (UMPKm): UDP + ADP <=> UMP + ATP [mitochondrion]. EC 2.7.4.22
- UMP kinase nuclear (UMPKn): UDP + ADP <=> UMP + ATP [nucleus]. Genes: Cmpk1. EC 2.7.4.22
- Uridine kinase ATPUridine (URIK1): uridine + ATP => ADP + UMP + H(+) [cytoplasm]. Genes: Uck1 or Uck2. EC 2.7.1.48
- Nucleoside diphosphate kinase ATPIDP (NDPK9): ITP + ADP <=> IDP + ATP [cytoplasm]. Genes: Nme3 or Nme6 or Nme7 or (Nme1 and Nme2). EC 2.7.4.6
- ATP:IDP phosphotransferase, mitochondria (NDPK9m): ITP + ADP <=> IDP + ATP [mitochondrion]. Genes: Nme4. EC 2.7.4.6
- Nucleoside-diphosphate kinase (ATP:IDP), nuclear (NDPK9n): ITP + ADP <=> IDP + ATP [nucleus]. Genes: Nme1 and Nme2. EC 2.7.4.6
- Phosphatidylinositol 3-phosphate 5-kinase (PI3P5K): 1-Phosphatidyl-1D-myo-inositol 3-phosphate (Homo sapiens) + ATP => 1-phosphatidyl-1D-myo-inositol 3,5-bisphosphate(5-) + ADP [cytoplasm]. Genes: Pip5k1a or Pip5k1b or Pip5k1c. EC 2.7.1.150
- Phosphatidylinositol 4,5-bisphosphate 3-kinase (PI45P3K): Phosphatidylinositol 4,5-bisphosphate (Homo sapiens) + ATP => Phosphatidylinositol-3,4,5-trisphosphate (Homo sapiens) + ADP [cytoplasm]. Genes: (Hcst and Pik3cg) or (Pik3r3 and Pik3ca) or (Pik3r3 and Pik3cb) or (Pik3r3 and Pik3cd) or (Pik3r1 and Pik3ca) or (Pik3r1 and Pik3cb) or (Pik3r1 and Pik3cd) or (Pik3r2 and Pik3ca) or (Pik3r2 and Pik3cb) or (Pik3r2 and Pik3cd) or (Pik3r5 and Pik3cg). EC 2.7.1.153
- Phosphatidylinositol 4,5-bisphosphate 3-kinase, nuclear (PI45P3Kn): Phosphatidylinositol 4,5-bisphosphate (Homo sapiens) + ATP => Phosphatidylinositol-3,4,5-trisphosphate (Homo sapiens) + ADP [nucleus]. EC 2.7.1.153
- Phosphatidylinositol 4-phosphate 3-kinase, endoplasmic reticulum (PI4P3Ker): a 1,2-diacyl-sn-glycero-3-phospho-(1D-myo-inositol 4-phosphate) + ATP => a 1,2-diacyl-sn-glycero-3-phospho-(1D-myo-inositol-3,4-bisphosphate) + ADP [endoplasmic reticulum]. Genes: Pik3c2b. EC 2.7.1.154
- Phosphatidylinositol 4-phosphate 3-kinase (PI4P3K): a 1,2-diacyl-sn-glycero-3-phospho-(1D-myo-inositol 4-phosphate) + ATP => a 1,2-diacyl-sn-glycero-3-phospho-(1D-myo-inositol-3,4-bisphosphate) + ADP [cytoplasm]. Genes: Pik3c2b or (Hcst and Pik3cg) or Pik3c2a or Pik3c2g or (Pik3r3 and Pik3ca) or (Pik3r3 and Pik3cb) or (Pik3r3 and Pik3cd) or (Pik3r1 and Pik3ca) or (Pik3r1 and Pik3cb) or (Pik3r1 and Pik3cd) or (Pik3r2 and Pik3ca) or (Pik3r2 and Pik3cb) or (Pik3r2 and Pik3cd) or (Pik3r5 and Pik3cg). EC 2.7.1.154
- Phosphatidylinositol 4-phosphate 3-kinase, nuclear (PI4P3Kn): a 1,2-diacyl-sn-glycero-3-phospho-(1D-myo-inositol 4-phosphate) + ATP => a 1,2-diacyl-sn-glycero-3-phospho-(1D-myo-inositol-3,4-bisphosphate) + ADP [nucleus]. EC 2.7.1.154
- Phosphatidylinositol 4-phosphate 5-kinase (PI4P5K): a 1,2-diacyl-sn-glycero-3-phospho-(1D-myo-inositol 4-phosphate) + ATP => Phosphatidylinositol 4,5-bisphosphate (Homo sapiens) + ADP [cytoplasm]. Genes: Pip5k1a or Pip5k1b or Pip5k1c or Pikfyve or Pip4k2a or Pip4k2b or Pip4k2c. EC 2.7.1.68
- Phosphatidylinositol 4-phosphate 5-kinase, nuclear (PI4P5Kn): a 1,2-diacyl-sn-glycero-3-phospho-(1D-myo-inositol 4-phosphate) + ATP => Phosphatidylinositol 4,5-bisphosphate (Homo sapiens) + ADP [nucleus]. EC 2.7.1.68
- Phosphoribosylpyrophosphate synthetase (PRPPS): alpha-D-ribofuranose 5-phosphate + ATP <=> 5-phospho-alpha-D-ribose 1-diphosphate + AMP + 3 H(+) [cytoplasm]. Genes: Prps1 or Prps2 or Prps1l1. EC 2.7.6.1
- Phosphatidate cytidylyltransferase (CDS): CTP + phosphatidate(2-) => diphosphate + a CDP-1,2-diacyl-sn-glycerol [cytoplasm]. Genes: Cds1. EC 2.7.7.41
- Phosphatidate cytidylyltransferase (CDSm): CTP + phosphatidate(2-) => diphosphate + a CDP-1,2-diacyl-sn-glycerol [mitochondrion]. Genes: Cds2. EC 2.7.7.41
- CTP:N-acylneuraminate cytidylyltransferase (ACNMCT): CTP + N-acetyl-beta-neuraminate => CMP-N-acetyl-beta-neuraminate + diphosphate [cytoplasm]. Genes: Cmas. EC 2.7.7.43
- CMP sialic acid synthase, nuclear (CMPSASn): CTP + N-acetyl-beta-neuraminate => CMP-N-acetyl-beta-neuraminate + diphosphate [nucleus]. Genes: Cmas. EC 2.7.7.43
- N-acetyl-D-mannosamine kinase (AMANK): N-acetyl-D-mannosamine + ATP + H(+) => N-acetyl-D-mannosamine 6-phosphate + ADP [cytoplasm]. Genes: Gne or Nagk. EC 2.7.1.60
- Ceramide kinase (CERK): Ceramide (homo sapiens) + ATP => ADP + an N-acylsphing-4-enine 1-phosphate [cytoplasm]. Genes: Cerk. EC 2.7.1.138
- Adenylyl-sulfate kinase (ADSK): adenosine 5'-phosphosulfate + ATP => 3'-phosphoadenylyl sulfate + ADP + H(+) [cytoplasm]. Genes: Papss1 or Papss2. EC 2.7.1.25
- Adentylate kinase (GTP) (ADK3): GDP + ADP <=> GTP + AMP [cytoplasm]. Genes: Ak5. EC 2.7.4.10, 2.7.4.4
- Adentylate kinase GTP (ADK3m): GDP + ADP <=> GTP + AMP [mitochondrion]. Genes: Ak3. EC 2.7.4.10
- Adenosine kinase (ADNK1): adenosine + ATP => ADP + AMP + H(+) [cytoplasm]. Genes: Adk. EC 2.7.1.20
- Adenosine kinase, mitochondria (ADNK1m): adenosine + ATP => ADP + AMP + H(+) [mitochondrion]. EC 2.7.1.20
- Adenylyl-selenate kinase (ADSELK): adenylyl selenate + ATP + H(+) => 3'-phosphoadenylyl selenate + ADP [cytoplasm]. Genes: Papss1 or Papss2. EC 2.7.1.25
- Pantetheine-phosphate adenylyltransferase (PTPATi): 3'-dephospho-CoA + diphosphate <=> ATP + H(+) + (R)-4'-phosphopantetheine [cytoplasm]. Genes: Coasy. EC 2.7.7.3
- Nucleoside-diphosphate kinase (ATP:GDP) (NDPK1): GDP + ATP <=> GTP + ADP [cytoplasm]. Genes: Nme3 or Nme6 or Nme7 or (Nme1 and Nme2). EC 2.7.4.6
- Nucleoside-diphosphate kinase (ATP:GDP), mitochondrial (NDPK1m): GDP + ATP <=> GTP + ADP [mitochondrion]. Genes: Nme4. EC 2.7.4.6
- Nucleoside-diphosphate kinase (ATP:GDP), nuclear (NDPK1n): GDP + ATP <=> GTP + ADP [nucleus]. Genes: Nme1 and Nme2. EC 2.7.4.6
- Choline phosphate cytididyltransferase (CHLPCTD): CTP + H(+) + phosphocholine => CDP-choline + diphosphate [cytoplasm]. Genes: Pcyt1a or Pcyt1b. EC 2.7.7.15
- Choline-phosphate cytidylyltransferase (CPCTDTX): CTP + 2 H(+) + [2-(trimethylamino)ethyl]phosphonate => CMP-2-trimethylaminoethylphosphonate + diphosphate [cytoplasm]. Genes: Pcyt1a or Pcyt1b. EC 2.7.7.15
- Cytidylate kinase (CMP) (CYTK1): CDP + ADP <=> CMP + ATP [cytoplasm]. Genes: Cmpk1. EC 2.7.4.25
- Cytidylate kinase (CMP),mitochondrial (CYTK1m): CDP + ADP <=> CMP + ATP [mitochondrion]. EC 2.7.4.25
- Cytidylate kinase (CMP),nuclear (CYTK1n): CDP + ADP <=> CMP + ATP [nucleus]. Genes: Cmpk1. EC 2.7.4.25
- Deoxycytidine kinase, nuclear (UTP) (DCK2n): UTP + 2'-deoxycytidine <=> UDP + H(+) + dCMP [nucleus]. Genes: Dck. EC 2.7.1.74
- Dephospho-CoA kinase (DPCOAK): 3'-dephospho-CoA + ATP => ADP + CoA + H(+) [cytoplasm]. Genes: Coasy. EC 2.7.1.24
- Ethanolamine-phosphate cytidylyltransferase (EPCTX): CTP + (2-aminoethyl)phosphonate => CMP-(2-aminoethyl)phosphonate + diphosphate [cytoplasm]. Genes: Pcyt2. EC 2.7.7.14
- Phosphoglycerate kinase (PGK): (2R)-3-phospho-glyceroyl phosphate + ADP <=> ATP + (2R)-3-phosphoglycerate [cytoplasm]. Genes: 348477 or Pgk1 or Pgk2. EC 2.7.2.3
- Glycerol kinase (GLYK): ATP + glycerol => ADP + sn-glycerol 3-phosphate + H(+) [cytoplasm]. Genes: 2713 or Gk2 or Gk. EC 2.7.1.30
- Glycerol kinase (GLYKm): ATP + glycerol => ADP + sn-glycerol 3-phosphate + H(+) [mitochondrion]. Genes: 2713 or Gk2 or Gk. EC 2.7.1.30
- Sphingosine kinase (SPHK21c): sphing-4-enine + ATP => sphing-4-enine 1-phosphate + ADP [cytoplasm]. Genes: Sphk2. EC 2.7.1.91
- UDP-N-acetylglucosamine diphosphorylase (UAGDP): UTP + N-acetyl-alpha-D-glucosamine 1-phosphate + H(+) => diphosphate + UDP-N-acetyl-alpha-D-glucosamine [cytoplasm]. Genes: Uap1. EC 2.7.7.23
- ATP:1D-myo-inositol-1,3,4-trisphosphate 6-phosphotransferase (MI134PK): 1D-myo-inositol 1,3,4-trisphosphate + ATP => 1D-myo-inositol 1,3,4,6-tetrakisphosphate + ADP + H(+) [cytoplasm]. EC 2.7.1.159
- Inositol 1 4 5 6 tetrakisphosphate 3 kinase nucleus (MI1456PKn): 1D-myo-inositol 1,4,5,6-tetrakisphosphate + ATP => ADP + 1D-myo-inositol 1,3,4,5,6-pentakisphosphate + H(+) [nucleus]. Genes: Ipmk. EC 2.7.1.151
- Inositol-3,4,5,6-tetrakisphosphate 1-kinase (MI3456PK): 1D-myo-inositol 3,4,5,6-tetrakisphosphate + ATP => ADP + 1D-myo-inositol 1,3,4,5,6-pentakisphosphate + H(+) [cytoplasm]. EC 2.7.1.134
- Inositol-1,3,4,6-tetrakisphosphate 5-kinase, nucleus (MI1346PKn): 1D-myo-inositol 1,3,4,6-tetrakisphosphate + ATP => ADP + 1D-myo-inositol 1,3,4,5,6-pentakisphosphate + H(+) [nucleus]. Genes: Ipmk. EC 2.7.1.140, 2.7.1.151
- Inositol-1,3,4,5,6-pentakisphosphate 2-kinase (MI13456PK): 1D-myo-inositol 1,3,4,5,6-pentakisphosphate + ATP => 1D-myo-inositol hexakisphosphate + ADP + H(+) [cytoplasm]. EC 2.7.1.158
- Inositol 1 4 5 triphosphate 6 kinase nucleus (MI145P6Kn): 1D-myo-inositol 1,4,5-trisphosphate + ATP => ADP + 1D-myo-inositol 1,4,5,6-tetrakisphosphate + H(+) [nucleus]. Genes: Ipmk. EC 2.7.1.151
- Galactose 1 phosphate uridylyltransferase (GALT): UTP + alpha-D-galactose 1-phosphate + H(+) <=> UDP-alpha-D-galactose + diphosphate [cytoplasm]. Genes: Galt. EC 2.7.7.10, 2.7.7.64, 2.7.7.9
- Hexokinase (D-glucosamine:ATP) (HEX10): beta-D-glucosamine + ATP => ADP + alpha-D-glucosamine 6-phosphate [cytoplasm]. Genes: Hkdc1 or Hk1 or Hk2 or Hk3 or Gck. EC 2.7.1.1
- Hexokinase (D-fructose:ATP) (HEX7): beta-D-fructose + ATP => beta-D-fructose 6-phosphate + ADP + H(+) [cytoplasm]. Genes: Hkdc1 or Hk1 or Hk2 or Hk3 or Gck. EC 2.7.1.1
- Phosphofructokinase (PFK): beta-D-fructose 6-phosphate + ATP => ADP + beta-D-fructose 1,6-bisphosphate + H(+) [cytoplasm]. Genes: Pfkl or (Pfkl and Pfkm) or (Pfkl and Pfkp) or Pfkm or (Pfkm and Pfkp) or Pfkp. EC 2.7.1.11
- D-ribulokinase (D-ribulose) (RBK_Dr): ATP + D-ribulose => ADP + D-ribulose 5-phosphate + H(+) [cytoplasm]. EC 2.7.1.16, 2.7.1.47
- UDP-N-acetylgalactosamine diphosphorylase (UAGALDP): UTP + N-acetyl-alpha-D-galactosamine 1-phosphate + H(+) => diphosphate + UDP-N-acetyl-alpha-D-galactosamine [cytoplasm]. EC 2.7.7.23, 2.7.7.83
- Xylulokinase (XYLK): ATP + D-xylulose => ADP + D-xylulose 5-phosphate + H(+) [cytoplasm]. Genes: Xylb. EC 2.7.1.17
- Deoxyribokinase (DRBK): ATP + 2-deoxy-D-ribose => ADP + 2-deoxy-D-ribose 5-phosphate + H(+) [cytoplasm]. Genes: Rbks. EC 2.7.1.15
- Fucose-1-phosphate guanylyltransferase (F1PGT): GTP + beta-L-fucose 1-phosphate + 3 H(+) <=> diphosphate + GDP-L-fucose [cytoplasm]. Genes: Fpgt. EC 2.7.7.30
- Fucokinase (FK): alpha-L-fucose + ATP => beta-L-fucose 1-phosphate + ADP + H(+) [cytoplasm]. Genes: Fcsk. EC 2.7.1.52
- Hexokinase (D-mannose:ATP) (HEX4): D-mannose + ATP => ADP + alpha-D-mannose 6-phosphate + H(+) [cytoplasm]. Genes: Hkdc1 or Hk1 or Hk2 or Hk3 or Gck. EC 2.7.1.1
- Inositol-1,4,5-trisphosphate 3-kinase (MI145PK): 1D-myo-inositol 1,4,5-trisphosphate + ATP => ADP + 1D-myo-inositol 1,3,4,5-tetrakisphosphate + H(+) [cytoplasm]. Genes: Itpkb or Itpka or Itpkc. EC 2.7.1.127
- Inositol 1 4 5 trisphosphate 3 kinase nucleus (MI145PKn): 1D-myo-inositol 1,4,5-trisphosphate + ATP => ADP + 1D-myo-inositol 1,3,4,5-tetrakisphosphate + H(+) [nucleus]. Genes: Ipmk. EC 2.7.1.127
- Inositol 1 3 4 5 triphosphate 6 kinase nucleus (MI1345PKn): 1D-myo-inositol 1,3,4,5-tetrakisphosphate + ATP => ADP + 1D-myo-inositol 1,3,4,5,6-pentakisphosphate + H(+) [nucleus]. Genes: Ipmk. EC 2.7.1.151
- Sphingolipid long chain base kinase sphinganine (SLCBK1): sphinganine + ATP => sphinganine 1-phosphate + ADP + H(+) [cytoplasm]. Genes: Sphk2. EC 2.7.1.91
- Ketohexokinase (KHK): beta-D-fructose + ATP => ADP + beta-D-fructose 1-phosphate + H(+) [cytoplasm]. Genes: Khk. EC 2.7.1.3
- Ribokinase (RBK): D-ribose + ATP + H(+) => ADP + alpha-D-ribofuranose 5-phosphate [cytoplasm]. Genes: Rbks. EC 2.7.1.15
- N-acetylglucosamine kinase (ACGAMK): N-acetyl-D-glucosamine + ATP => ADP + N-acetyl-beta-D-glucosamine 6-phosphate + H(+) [cytoplasm]. Genes: Nagk. EC 2.7.1.59
- ATP:cytidine 5'-phosphotransferase (CYTDK1): cytidine + ATP => CMP + ADP + H(+) [cytoplasm]. Genes: Uck1 or Uck2. EC 2.7.1.48
- Cytidine kinase (ATP), mitochondrial (CYTDK2m): cytidine + ATP => CMP + ADP + H(+) [mitochondrion]. EC 2.7.1.48
- Hexokinase (D-glucose:ATP) (HEX1): D-glucose + ATP => ADP + D-glucose 6-phosphate + H(+) [cytoplasm]. Genes: Hkdc1 or Hk1 or Hk2 or Hk3 or Gck. EC 2.7.1.1
- Glucose-1-phosphate thymidylyltransferase (G1PTT): D-glucopyranose 1-phosphate + 3 H(+) + dTTP => diphosphate + dTDP-alpha-D-glucose [cytoplasm]. EC 2.7.7.24
- Galactokinase (GALKr): alpha-D-galactose + ATP => ADP + alpha-D-galactose 1-phosphate + H(+) [cytoplasm]. Genes: Galk1 or Galk2. EC 2.7.1.6
- N-acetylgalactosamine kinase (ACGALK): N-acetyl-D-galactosamine + ATP => ADP + N-acetyl-alpha-D-galactosamine 1-phosphate + H(+) [cytoplasm]. EC 2.7.1.157, 2.7.1.162
- FMN adenylyltransferase (FMNAT): FMN + ATP + H(+) => diphosphate + FAD [cytoplasm]. Genes: Flad1. EC 2.7.7.2
- Deoxycytidine kinase, mitochondrial (ATP) (DCK1m): ADP + H(+) + dCMP <=> ATP + 2'-deoxycytidine [mitochondrion]. EC 2.7.1.74, 2.7.1.76, 2.7.1.21
- Deoxycytidine kinase, nuclear (ATP) (DCK1n): ADP + H(+) + dCMP <=> ATP + 2'-deoxycytidine [nucleus]. Genes: Dck. EC 2.7.1.74, 2.7.1.76
- Adenylate kinase (ADK1): 2 ADP <=> AMP + ATP [cytoplasm]. Genes: Ak7 or Ak1 or Ak5. EC 2.7.4.3, 2.7.4.4
- Nicotinamide-nucleotide adenylyltransferase (NMNAT): diphosphate + NAD(+) <=> ATP + H(+) + beta-nicotinamide D-ribonucleotide [cytoplasm]. Genes: Nmnat2 or Nmnat3. EC 2.7.7.1, 2.7.7.18
- Nicotinamide nucleotide adenylyltransferase mitochondrial (NMNATm): ATP + H(+) + beta-nicotinamide D-ribonucleotide => diphosphate + NAD(+) [mitochondrion]. Genes: Nmnat3. EC 2.7.7.1, 2.7.7.18
- Nicotinamide-nucleotide adenylyltransferase (NMNATn): ATP + H(+) + beta-nicotinamide D-ribonucleotide => diphosphate + NAD(+) [nucleus]. Genes: Nmnat1. EC 2.7.7.1, 2.7.7.18
- Nucleoside-diphosphate kinase (ATP:dGDP) (NDPK5): ADP + dGTP <=> ATP + dGDP [cytoplasm]. Genes: Nme3 or Nme6 or Nme7 or (Nme1 and Nme2). EC 2.7.4.6
- Nucleoside-diphosphate kinase (ATP:dGDP), mitochondrial (NDPK5m): ADP + dGTP <=> ATP + dGDP [mitochondrion]. Genes: Nme4. EC 2.7.4.6
- Nucleoside-diphosphate kinase (ATP:dGDP), nuclear (NDPK5n): ADP + dGTP <=> ATP + dGDP [nucleus]. Genes: Nme1 and Nme2. EC 2.7.4.6
- Choline kinase (CHOLK): ATP + choline => ADP + H(+) + phosphocholine [cytoplasm]. Genes: Chka or Chkb. EC 2.7.1.32
- ATP Creatine kinase (c) (CKc): ADP + H(+) + N-phosphocreatine <=> ATP + creatine [cytoplasm]. Genes: Ckb or (Ckb and Ckm) or Ckm. EC 2.7.3.2
- ATP Creatine kinase (CK): ATP + creatine => ADP + H(+) + N-phosphocreatine [mitochondrion]. Genes: 1159 or Ckmt2. EC 2.7.3.2
- Cytidylate kinase (dCMP) (CYTK2): ADP + dCDP <=> ATP + dCMP [cytoplasm]. Genes: Cmpk1. EC 2.7.4.25
- Cytidylate kinase (dCMP),nuclear (CYTK2n): ADP + dCDP <=> ATP + dCMP [nucleus]. Genes: Cmpk1. EC 2.7.4.25
- Deoxyadenosine kinase (DADNK): ATP + 2'-deoxyadenosine => ADP + H(+) + dAMP [cytoplasm]. EC 2.7.1.76, 2.7.1.74, 2.7.1.113, 2.7.1.20
- DTMP kinase (DTMPK): ADP + dTDP <=> ATP + dTMP [cytoplasm]. Genes: Dtymk. EC 2.7.4.9
- Deoxyuridine kinase (ATP:Deoxyuridine) (DURIK1): ATP + 2'-deoxyuridine => ADP + H(+) + dUMP [cytoplasm]. Genes: Gm6091 or Tk2. EC 2.7.1.21
- Deoxyuridine kinase (ATP:Deoxyuridine), mitochondrial (DURIK1m): ATP + 2'-deoxyuridine => ADP + H(+) + dUMP [mitochondrion]. Genes: Tk2. EC 2.7.1.21
- Ethanolamine kinase (ETHAK): ATP + ethanolamine => ADP + phosphoethanolamine + H(+) [cytoplasm]. Genes: Chka or Etnk1 or Etnk2. EC 2.7.1.82
